Mismatch repair - Comamonas squillarum
KEGG pathway csqu03430
Organism: Comamonas squillarum (Prokaryotes > Bacteria > Betaproteobacteria > Comamonas)
Projected from a reference pathway through KEGG orthologs, so not all of it need apply to this organism.
Only part of this genome's gene assignments is listed here.
Class: Genetic Information Processing > Replication and repair

[Genes]
* sbcB (N4T19_05220): exodeoxyribonuclease I [K01141; EC 3.1.11.1]
* ligA (N4T19_04760): DNA ligase (NAD+) [K01972; EC 6.5.1.2]
* dnaE (N4T19_05240): DNA polymerase III subunit alpha [K02337; EC 2.7.7.7]
* dnaN (N4T19_17385): DNA polymerase III subunit beta [K02338; EC 2.7.7.7]
* holA (N4T19_14245): DNA polymerase III subunit delta [K02340; EC 2.7.7.7]
* dnaX (N4T19_03485): DNA polymerase III subunit gamma/tau [K02343; EC 2.7.7.7]
* ssb (N4T19_18200): single-strand DNA-binding protein [K03111]
* mutS (N4T19_00335): DNA mismatch repair protein MutS [K03555]
* mutL (N4T19_00410): DNA mismatch repair protein MutL [K03572]
* xseA (N4T19_02915): exodeoxyribonuclease VII large subunit [K03601; EC 3.1.11.6]
* N4T19_08480: exodeoxyribonuclease VII small subunit [K03602; EC 3.1.11.6]
* recJ (N4T19_09980): single-stranded-DNA-specific exonuclease [K07462; EC 3.1.-.-]
